# Lipid metabolism > fatty acid biosynthesis > acetyl-CoA carboxylation > monomeric acetyl-CoA carboxylase

Organism: Avicennia marina
Source: MapMan bin assignment (PLAZA 5.0)

Genes assigned to this bin (1):
- MSTRG.944

Identifier: 5.1.3.1
Parent bin: Lipid metabolism > fatty acid biosynthesis > acetyl-CoA carboxylation
